Organism: Brachypodium distachyon
Source: MapMan bin assignment (PLAZA 5.0)

Genes assigned to this bin (1):
- LOC100826074 (vacuolar protein-sorting-associated protein 37 homolog 1)

MapMan bin: Vesicle trafficking > endocytic trafficking > ESCRT-mediated sorting > ESCRT-I complex > component VPS37
Identifier: 22.4.1.1.3
Parent bin: Vesicle trafficking > endocytic trafficking > ESCRT-mediated sorting > ESCRT-I complex
